One subsystem of AGORA2 Massilioclostridium coli DSM 103344, a genome-scale metabolic model of Massilioclostridium coli DSM 103344, version 2.01: 5 reactions and 7 genes.
Reactions are grouped by the subsystem they have in other AGORA2 strains.

- D-Glucose 1-phosphate + H+ + UTP ⇌ Diphosphate + UDPglucose in the cytoplasm. UTP-Glucose-1-Phosphate Uridylyltransferase (EC 2.7.7.9), encoded by BQ2683_RS00280.
- UDPglucose ⇌ UDP-D-galactose(2-) in the cytoplasm. UDPglucose 4-Epimerase (EC 5.1.3.2), encoded by BQ2683_RS11620 or BQ2683_RS06500.
- ATP + D-tagatose → ADP + H+ + D-Tagatose 1-phosphate in the cytoplasm. Ketohexokinase (D-Tagatose), no gene assigned.
- D-Tagatose 1-phosphate ⇌ Dihydroxyacetone phosphate + D-Glyceraldehyde in the cytoplasm. D-Tagatose 1-Phosphate D-Glyceraldehyde-3-Phosphate-Lyase, no gene assigned.
- H2O + Lactose → D-Galactose + D-glucose in the cytoplasm. b-galactosidase (EC 3.2.1.23), encoded by BQ2683_RS10475 or BQ2683_RS05875 or BQ2683_RS03660 or BQ2683_RS12520.

Genes: BQ2683_RS00280, BQ2683_RS10475, BQ2683_RS05875, BQ2683_RS03660, BQ2683_RS12520, BQ2683_RS11620, BQ2683_RS06500

Subsystem: Galactose metabolism